AGORA2 Bacteroides ovatus ERR2230063: Glycerophospholipid metabolism
Organism: Bacteroides ovatus ERR2230063
112 reactions and 27 genes.

reaction | equation | compartment | EC | gene rule | PMID
AGPAT120: 1-tetradecanoyl-sn-glycerol 3-phosphate O-acyltransferase (n-C12:0) | 1-acyl-sn-glycerol 3-phosphate(2-) + Dodecanoyl-ACP (n-C12:0ACP) => acyl carrier protein + 1,2-didodecanoyl-sn-glycerol 3-phosphate | cytosol | 2.3.1.51 | ERR2230063.contigs.RAST.CDS.4300 or ERR2230063.contigs.RAST.CDS.427 | -
2MBCOATA: 2-methylbutanoyl-CoA[acyl-carrier-protein] transferase | 2-methylbutanoyl-CoA(4-) + acyl carrier protein <=> 2-methylbutanoyl-ACP,2-methylbutyryl-ACP + CoA | cytosol | 2.3.1.180 | ERR2230063.contigs.RAST.CDS.2685 | -
AIHPDCOATA: 14-methyl-hexa-decanoyl-ACP[acyl-carrier-protein] transferase | 14-methyl-hexa-decanoyl-ACP + CoA <=> acyl carrier protein + fa12coa,Anteiso-C17:0 CoA Anteisoheptadecanoyl-CoA | cytosol | 2.3.1.180 | ERR2230063.contigs.RAST.CDS.2685 | -
AIPDCOATA: 12-methyl-tetra-decanoyl-ACP[acyl-carrier-protein] transferase | 12-methyl-tetra-decanoyl-ACP + CoA <=> acyl carrier protein + fa4coa,Anteiso-C15:0 CoA Anteisopentadecanoyl-CoA | cytosol | 2.3.1.180 | ERR2230063.contigs.RAST.CDS.2685 | -
IBCOATA: 2-methylpropionyl-CoA[acyl-carrier-protein] transferase | acyl carrier protein + isobutyryl-CoA(4-) <=> 2-methylpropionyl-ACP,isobutyryl-ACP + CoA | cytosol | 2.3.1.180 | ERR2230063.contigs.RAST.CDS.2685 | -
IHDCOATA: 14-methyl-pentadecanoyl-ACP[acyl-carrier-protein] transferase | 14-methyl-pentadecanoyl-ACP + CoA <=> acyl carrier protein + fa6coa,Iso-C16:0 CoA Isohexadecanoyl-CoA | cytosol | 2.3.1.180 | ERR2230063.contigs.RAST.CDS.2685 | -
IHPDCOATA: 15-methyl-hexa-decanoyl-ACP[acyl-carrier-protein] transferase | 15-methyl-hexa-decanoyl-ACP + CoA <=> acyl carrier protein + fa11coa, Iso-C17:0 CoA Isoheptadecanoyl-CoA | cytosol | 2.3.1.180 | ERR2230063.contigs.RAST.CDS.2685 | -
IPDCOATA: 13-methyl-tetra-decanoyl-ACP[acyl-carrier-protein] transferase | 13-methyl-tetra-decanoyl-ACP + CoA <=> acyl carrier protein + fa3coa,Iso-C15:0 CoA Isopentadecanoyl-CoA | cytosol | 2.3.1.180 | ERR2230063.contigs.RAST.CDS.2685 | -
ITDCOATA: 12-methyl-tridecanoyl-ACP[acyl-carrier-protein] transferase | 12-methyl-tridecanoyl-ACP + CoA <=> acyl carrier protein + fa1coa,Iso-C14:0 CoA Isotetradecanoyl-CoA | cytosol | 2.3.1.180 | ERR2230063.contigs.RAST.CDS.2685 | -
IVCOATA: 3-methylbutanoyl-CoA[acyl-carrier-protein] transferase | acyl carrier protein + Isovaleryl-CoA <=> 3-methylbutanoyl-ACP,isovaleryl-ACP + CoA | cytosol | 2.3.1.180 | ERR2230063.contigs.RAST.CDS.2685 | -
PMTCOATA: hexadecanoyl-ACP[acyl-carrier-protein] transferase | CoA + Palmitoyl-ACP (n-C16:0ACP) <=> acyl carrier protein + Palmitoyl-CoA (n-C16:0CoA) | cytosol | 2.3.1.180 | ERR2230063.contigs.RAST.CDS.2685 | -
STCOATA: stearyl-ACP[acyl-carrier-protein] transferase | CoA + Octadecanoyl-ACP (n-C18:0ACP) <=> acyl carrier protein + Stearoyl-CoA (n-C18:0CoA) | cytosol | 2.3.1.180 | ERR2230063.contigs.RAST.CDS.2685 | -
TDCOATA: tetradecanoyl-ACP[acyl-carrier-protein] transferase | CoA + Myristoyl-ACP (n-C14:0ACP) <=> acyl carrier protein + Tetradecanoyl-CoA (n-C14:0CoA) | cytosol | 2.3.1.180 | ERR2230063.contigs.RAST.CDS.2685 | -
ACOAAGPAT140: myristoyl-1-acylglycerol-3-phosphate O-acyltransferase | 1-tetradecanoyl-sn-glycerol 3-phosphate + Tetradecanoyl-CoA (n-C14:0CoA) => CoA + 1,2-ditetradecanoyl-sn-glycerol 3-phosphate | cytosol | 2.3.1.51 | ERR2230063.contigs.RAST.CDS.4300 or ERR2230063.contigs.RAST.CDS.427 | -
DASYN140: CDP-diacylglycerol synthetase (n-C14:0) | CTP + H+ + 1,2-ditetradecanoyl-sn-glycerol 3-phosphate => CDP-1,2-ditetradecanoylglycerol + Diphosphate | cytosol | 2.7.7.41 | ERR2230063.contigs.RAST.CDS.4301 or ERR2230063.contigs.RAST.CDS.4007 | -
PGSA140: Phosphatidylglycerol synthase (n-C14:0) | CDP-1,2-ditetradecanoylglycerol + Glycerol 3-phosphate => CMP + H+ + Phosphatidylglycerophosphate (ditetradecanoyl, n-C14:0) | cytosol | 2.7.8.5 | ERR2230063.contigs.RAST.CDS.738 or ERR2230063.contigs.RAST.CDS.4302 | -
PGPP140: phosphatidylglycerol phosphate phosphatase (n-C14:0) | H2O + Phosphatidylglycerophosphate (ditetradecanoyl, n-C14:0) => Phosphatidylglycerol (ditetradecanoyl, n-C14:0) + phosphate | cytosol | 3.1.3.27 | ERR2230063.contigs.RAST.CDS.736 | -
CLPNS140: myristoyl-cardiolipin synthase | 2 Phosphatidylglycerol (ditetradecanoyl, n-C14:0) <=> cardiolipin (tetratetradecanoyl, n-C14:0) + Glycerol | cytosol | 2.7.8.- | ERR2230063.contigs.RAST.CDS.4034 or ERR2230063.contigs.RAST.CDS.3544 | -
CLPNS160: palmitoyl-cardiolipin synthase | 2 Phosphatidylglycerol (dihexadecanoyl, n-C16:0) <=> cardiolipin (tetrahexadecanoyl, n-C16:0) + Glycerol | cytosol | 2.7.8.- | ERR2230063.contigs.RAST.CDS.4034 or ERR2230063.contigs.RAST.CDS.3544 | -
CLPNS180: stearoyl-cardiolipin synthase | 2 Phosphatidylglycerol (dioctadecanoyl, n-C18:0) <=> cardiolipin (tetraoctadecanoyl, n-C18:0) + Glycerol | cytosol | 2.7.8.- | ERR2230063.contigs.RAST.CDS.4034 or ERR2230063.contigs.RAST.CDS.3544 | -
CLPNSAI15: anteisopentadecanoyl-cardiolipin synthase | 2 Phosphatidylglycerol (12-methyl-tetradecanoyl, anteiso-C15) <=> cardiolipin (12-methyl-tetradecanoyl, anteiso-C15) + Glycerol | cytosol | 2.7.8.- | ERR2230063.contigs.RAST.CDS.3544 or ERR2230063.contigs.RAST.CDS.4034 | -
CLPNSAI17: anteisoheptadecanoyl-cardiolipin synthase | 2 Phosphatidylglycerol (14-methyl-hexadecanoyl, anteiso-C17) <=> cardiolipin (14-methyl-hexadecanoyl, anteiso-C17) + Glycerol | cytosol | 2.7.8.- | ERR2230063.contigs.RAST.CDS.4034 or ERR2230063.contigs.RAST.CDS.3544 | -
CLPNSI14: isotetradecanoyl-cardiolipin synthase | 2 Phosphatidylglycerol (12-methyltridecanoyl, iso-C14) <=> cardiolipin (12-methyl-tridecanoyl, iso-C14) + Glycerol | cytosol | 2.7.8.- | ERR2230063.contigs.RAST.CDS.3544 or ERR2230063.contigs.RAST.CDS.4034 | -
CLPNSI15: isopentadecanoyl-cardiolipin synthase | 2 Phosphatidylglycerol (13-methyltetradecanoyl, iso-C15) <=> cardiolipin (13-methyl-tetradecanoyl, iso-C15) + Glycerol | cytosol | 2.7.8.- | ERR2230063.contigs.RAST.CDS.3544 or ERR2230063.contigs.RAST.CDS.4034 | -
CLPNSI16: isohexadecanoyl-cardiolipin synthase | 2 Phosphatidylglycerol (14-methylpentadecanoyl, iso-C16) <=> cardiolipin (14-methyl-pentadecanoyl, iso-C16) + Glycerol | cytosol | 2.7.8.- | ERR2230063.contigs.RAST.CDS.4034 or ERR2230063.contigs.RAST.CDS.3544 | -
CLPNSI17: isoheptadecanoyl-cardiolipin synthase | 2 Phosphatidylglycerol (15-methyl-hexadecanoyl, iso-C17) <=> cardiolipin (15-methyl-hexadecanoyl, iso-C17) + Glycerol | cytosol | 2.7.8.- | ERR2230063.contigs.RAST.CDS.4034 or ERR2230063.contigs.RAST.CDS.3544 | -
GLYK: Glycerol Kinase | ATP + Glycerol => ADP + Glycerol 3-phosphate + H+ | cytosol | 2.7.1.30 | - | -
G3PAT180: glycerol-3-phosphate acyltransferase (C18:0) | Glycerol 3-phosphate + Octadecanoyl-ACP (n-C18:0ACP) => 1-octadecanoyl-sn-glycerol 3-phosphate + acyl carrier protein | cytosol | 2.3.1.15 | - | -
ACOAAGPAT180: stearoyl-1-acylglycerol-3-phosphate O-acyltransferase | 1-octadecanoyl-sn-glycerol 3-phosphate + Stearoyl-CoA (n-C18:0CoA) => CoA + 1,2-dioctadecanoyl-sn-glycerol 3-phosphate | cytosol | 2.3.1.51 | ERR2230063.contigs.RAST.CDS.4300 or ERR2230063.contigs.RAST.CDS.427 | -
DASYN180: CDP-diacylglycerol synthetase (n-C18:0) | CTP + H+ + 1,2-dioctadecanoyl-sn-glycerol 3-phosphate => CDP-1,2-dioctadecanoylglycerol + Diphosphate | cytosol | 2.7.7.41 | ERR2230063.contigs.RAST.CDS.4301 or ERR2230063.contigs.RAST.CDS.4007 | -
PGSA180: Phosphatidylglycerol synthase (n-C18:0) | CDP-1,2-dioctadecanoylglycerol + Glycerol 3-phosphate => CMP + H+ + Phosphatidylglycerophosphate (dioctadecanoyl, n-C18:0) | cytosol | 2.7.8.5 | ERR2230063.contigs.RAST.CDS.738 or ERR2230063.contigs.RAST.CDS.4302 | -
PGPP180: phosphatidylglycerol phosphate phosphatase (n-C18:0) | H2O + Phosphatidylglycerophosphate (dioctadecanoyl, n-C18:0) => Phosphatidylglycerol (dioctadecanoyl, n-C18:0) + phosphate | cytosol | 3.1.3.27 | ERR2230063.contigs.RAST.CDS.736 | -
PSSA180: Phosphatidylserine syntase (n-C18:0) | CDP-1,2-dioctadecanoylglycerol + L-serine => CMP + H+ + phosphatidylserine (dioctadecanoyl, n-C18:0) | cytosol | 2.7.8.8 | ERR2230063.contigs.RAST.CDS.3322 | -
PSD180: Phosphatidylserine decarboxylase (n-C18:0) | H+ + phosphatidylserine (dioctadecanoyl, n-C18:0) => CO2 + phosphatidylethanolamine (dioctadecanoyl, n-C18:0) | cytosol | 4.1.1.65 | ERR2230063.contigs.RAST.CDS.3323 | -
AGPAT180: 1-octadecanoyl-sn-glycerol 3-phosphate O-acyltransferase (n-C18:0) | 1-octadecanoyl-sn-glycerol 3-phosphate + Octadecanoyl-ACP (n-C18:0ACP) => acyl carrier protein + 1,2-dioctadecanoyl-sn-glycerol 3-phosphate | cytosol | 2.3.1.51 | ERR2230063.contigs.RAST.CDS.427 or ERR2230063.contigs.RAST.CDS.4300 | -
G3PATAI17: anteisoheptadecanoyl-glycerol-3-phosphate O-acyltransferase | fa12coa,Anteiso-C17:0 CoA Anteisoheptadecanoyl-CoA + Glycerol 3-phosphate => 1-anteisoheptadecanoyl-sn-glycerol 3-phosphate (14-methyl-hexadecanoyl, anteiso-C17) + CoA | cytosol | 2.3.1.15 | - | -
ACOAAGPATAI17: anteisoheptadecanoyl-1-acylglycerol-3-phosphate O-acyltransferase | 1-anteisoheptadecanoyl-sn-glycerol 3-phosphate (14-methyl-hexadecanoyl, anteiso-C17) + fa12coa,Anteiso-C17:0 CoA Anteisoheptadecanoyl-CoA => CoA + 1,2-dianteisoheptadecanoyl-sn-glycerol 3-phosphate (14-methyl-hexadecanoyl, anteiso-C17) | cytosol | 2.3.1.51 | ERR2230063.contigs.RAST.CDS.4300 or ERR2230063.contigs.RAST.CDS.427 | -
DASYNAI17: anteisoheptadecanoyl-phosphatidate cytidylyltransferase | CTP + H+ + 1,2-dianteisoheptadecanoyl-sn-glycerol 3-phosphate (14-methyl-hexadecanoyl, anteiso-C17) => CDP-1,2-dianteisoheptadecanoylglycerol (14-methyl-hexadecanoyl, anteiso-C17) + Diphosphate | cytosol | 2.7.7.41 | ERR2230063.contigs.RAST.CDS.4301 or ERR2230063.contigs.RAST.CDS.4007 | -
PGSAAI17: anteisoheptadecanoyl-CDPdiacylglycerolsn-glycerol-3-phosphate 3-phosphatidyltransferase | CDP-1,2-dianteisoheptadecanoylglycerol (14-methyl-hexadecanoyl, anteiso-C17) + Glycerol 3-phosphate => CMP + H+ + Phosphatidylglycerophosphate (14-methyl-hexadecanoyl, anteiso-C17) | cytosol | 2.7.8.5 | ERR2230063.contigs.RAST.CDS.738 or ERR2230063.contigs.RAST.CDS.4302 | -
PGPPAI17: anteisoheptadecanoyl-Phosphatidylglycerophosphate phosphohydrolase | H2O + Phosphatidylglycerophosphate (14-methyl-hexadecanoyl, anteiso-C17) => Phosphatidylglycerol (14-methyl-hexadecanoyl, anteiso-C17) + phosphate | cytosol | 3.1.3.27 | ERR2230063.contigs.RAST.CDS.736 | -
PSSAAI17: anteisoheptadecanoyl-CDPdiacylglycerol-serine O-phosphatidyltransferase | CDP-1,2-dianteisoheptadecanoylglycerol (14-methyl-hexadecanoyl, anteiso-C17) + L-serine => CMP + H+ + Phosphatidylserine (14-methyl-hexadecanoyl, anteiso-C17) | cytosol | 2.7.8.8 | ERR2230063.contigs.RAST.CDS.3322 | -
PSDAI17: anteisoheptadecanoyl-phosphatidylserine decarboxylase | H+ + Phosphatidylserine (14-methyl-hexadecanoyl, anteiso-C17) => CO2 + Phosphatidylethanolamine (14-methyl-hexadecanoyl, anteiso-C17) | cytosol | 4.1.1.65 | ERR2230063.contigs.RAST.CDS.3323 | -
G3PATI17: isoheptadecanoyl-glycerol-3-phosphate O-acyltransferase | Glycerol 3-phosphate + fa11coa, Iso-C17:0 CoA Isoheptadecanoyl-CoA => 1-isoheptadecanoyl-sn-glycerol 3-phosphate (15-methyl-hexadecanoyl, iso-C17) + CoA | cytosol | 2.3.1.15 | - | -
ACOAAGPATI17: isoheptadecanoyl-1-acylglycerol-3-phosphate O-acyltransferase | 1-isoheptadecanoyl-sn-glycerol 3-phosphate (15-methyl-hexadecanoyl, iso-C17) + fa11coa, Iso-C17:0 CoA Isoheptadecanoyl-CoA => CoA + 1,2-diisoheptadecanoyl-sn-glycerol 3-phosphate (15-methyl-hexadecanoyl, iso-C17) | cytosol | 2.3.1.51 | ERR2230063.contigs.RAST.CDS.4300 or ERR2230063.contigs.RAST.CDS.427 | -
DASYNI17: isoheptadecanoyl-phosphatidate cytidylyltransferase | CTP + H+ + 1,2-diisoheptadecanoyl-sn-glycerol 3-phosphate (15-methyl-hexadecanoyl, iso-C17) => CDP-1,2-diisoheptadecanoylglycerol (15-methyl-hexadecanoyl, iso-C17) + Diphosphate | cytosol | 2.7.7.41 | ERR2230063.contigs.RAST.CDS.4007 or ERR2230063.contigs.RAST.CDS.4301 | -
PGSAI17: isoheptadecanoyl-CDPdiacylglycerolsn-glycerol-3-phosphate 3-phosphatidyltransferase | CDP-1,2-diisoheptadecanoylglycerol (15-methyl-hexadecanoyl, iso-C17) + Glycerol 3-phosphate => CMP + H+ + Phosphatidylglycerophosphate (15-methyl-hexadecanoyl, iso-C17) | cytosol | 2.7.8.5 | ERR2230063.contigs.RAST.CDS.738 or ERR2230063.contigs.RAST.CDS.4302 | -
PGPPI17: isoheptadecanoyl-Phosphatidylglycerophosphate phosphohydrolase | H2O + Phosphatidylglycerophosphate (15-methyl-hexadecanoyl, iso-C17) => Phosphatidylglycerol (15-methyl-hexadecanoyl, iso-C17) + phosphate | cytosol | 3.1.3.27 | ERR2230063.contigs.RAST.CDS.736 | -
PSSAI17: isoheptadecanoyl-CDPdiacylglycerol-serine O-phosphatidyltransferase | CDP-1,2-diisoheptadecanoylglycerol (15-methyl-hexadecanoyl, iso-C17) + L-serine => CMP + H+ + Phosphatidylserine (15-methyl-hexadecanoyl, iso-C17) | cytosol | 2.7.8.8 | ERR2230063.contigs.RAST.CDS.3322 | -
PSDI17: isoheptadecanoyl-phosphatidylserine decarboxylase | H+ + Phosphatidylserine (15-methyl-hexadecanoyl, iso-C17) => CO2 + Phosphatidylethanolamine (15-methyl-hexadecanoyl, iso-C17) | cytosol | 4.1.1.65 | ERR2230063.contigs.RAST.CDS.3323 | -
G3PD1: Glycerol-3-Phosphate Dehydrogenase (NAD) | Glycerol 3-phosphate + NAD+ <=> Dihydroxyacetone phosphate + H+ + NADH | cytosol | 1.1.1.94 | ERR2230063.contigs.RAST.CDS.3424 | -
ALKP: Alkaline Phosphatase | Dihydroxyacetone phosphate + H2O => glycerone + phosphate | cytosol | 3.1.3.1 | ERR2230063.contigs.RAST.CDS.4188 or ERR2230063.contigs.RAST.CDS.4764 | -
G3PD2: glycerol-3-phosphate dehydrogenase (NADP) | Glycerol 3-phosphate + NADP+ => Dihydroxyacetone phosphate + H+ + NADPH | cytosol | 1.1.1.94 | ERR2230063.contigs.RAST.CDS.3424 | -
PGSA120: Phosphatidylglycerol synthase (n-C12:0) | CDP-1,2-didodecanoylglycerol + Glycerol 3-phosphate => CMP + H+ + Phosphatidylglycerophosphate (didodecanoyl, n-C12:0) | cytosol | 2.7.8.5 | ERR2230063.contigs.RAST.CDS.738 or ERR2230063.contigs.RAST.CDS.4302 | -
PGPP120: phosphatidylglycerol phosphate phosphatase (n-C14:0) | H2O + Phosphatidylglycerophosphate (didodecanoyl, n-C12:0) => Phosphatidylglycerol (didodecanoyl, n-C12:0) + phosphate | cytosol | 3.1.3.27 | ERR2230063.contigs.RAST.CDS.736 | -
PGSA141: Phosphatidylglycerol synthase (n-C14:1) | CDP-1,2-ditetradec-7-enoylglycerol + Glycerol 3-phosphate => CMP + H+ + Phosphatidylglycerophosphate (ditetradec-7-enoyl, n-C14:1) | cytosol | 2.7.8.5 | ERR2230063.contigs.RAST.CDS.738 or ERR2230063.contigs.RAST.CDS.4302 | -
PGPP141: phosphatidylglycerol phosphate phosphatase (n-C14:1) | H2O + Phosphatidylglycerophosphate (ditetradec-7-enoyl, n-C14:1) => Phosphatidylglycerol (ditetradec-7-enoyl, n-C14:1) + phosphate | cytosol | 3.1.3.27 | ERR2230063.contigs.RAST.CDS.736 | -
PGSA160: Phosphatidylglycerol synthase (n-C16:0) | CDP-1,2-dihexadecanoylglycerol + Glycerol 3-phosphate => CMP + H+ + Phosphatidylglycerophosphate (dihexadecanoyl, n-C16:0) | cytosol | 2.7.8.5 | ERR2230063.contigs.RAST.CDS.4302 or ERR2230063.contigs.RAST.CDS.738 | -
PGPP160: phosphatidylglycerol phosphate phosphatase (n-C16:0) | H2O + Phosphatidylglycerophosphate (dihexadecanoyl, n-C16:0) => Phosphatidylglycerol (dihexadecanoyl, n-C16:0) + phosphate | cytosol | 3.1.3.27 | ERR2230063.contigs.RAST.CDS.736 | -
PGSA161: Phosphatidylglycerol synthase (n-C16:1) | CDP-1,2-dihexadec-9-enoylglycerol + Glycerol 3-phosphate => CMP + H+ + Phosphatidylglycerophosphate (dihexadec-9-enoyl, n-C16:1) | cytosol | 2.7.8.5 | ERR2230063.contigs.RAST.CDS.738 or ERR2230063.contigs.RAST.CDS.4302 | -
PGPP161: phosphatidylglycerol phosphate phosphatase (n-C16:1) | H2O + Phosphatidylglycerophosphate (dihexadec-9-enoyl, n-C16:1) => Phosphatidylglycerol (dihexadec-9-enoyl, n-C16:1) + phosphate | cytosol | 3.1.3.27 | ERR2230063.contigs.RAST.CDS.736 | -
PGSA181: Phosphatidylglycerol synthase (n-C18:1) | CDP-1,2-dioctadec-11-enoylglycerol + Glycerol 3-phosphate => CMP + H+ + Phosphatidylglycerophosphate (dioctadec-11-enoyl, n-C18:1) | cytosol | 2.7.8.5 | ERR2230063.contigs.RAST.CDS.738 or ERR2230063.contigs.RAST.CDS.4302 | -
PGPP181: phosphatidylglycerol phosphate phosphatase (n-C18:1) | H2O + Phosphatidylglycerophosphate (dioctadec-11-enoyl, n-C18:1) => Phosphatidylglycerol (dioctadec-11-enoyl, n-C18:1) + phosphate | cytosol | 3.1.3.27 | ERR2230063.contigs.RAST.CDS.736 | -
PGSAAI15: anteisopentadecanoyl-CDPdiacylglycerolsn-glycerol-3-phosphate 3-phosphatidyltransferase | CDP-1,2-dianteisopentadecanoylglycerol (12-methyl-tetradecanoyl, anteiso-C15) + Glycerol 3-phosphate => CMP + H+ + Phosphatidylglycerophosphate (12-methyl-tetradecanoyl, anteiso-C15) | cytosol | 2.7.8.5 | ERR2230063.contigs.RAST.CDS.4302 or ERR2230063.contigs.RAST.CDS.738 | -
PGPPAI15: anteisopentadecanoyl-Phosphatidylglycerophosphate phosphohydrolase | H2O + Phosphatidylglycerophosphate (12-methyl-tetradecanoyl, anteiso-C15) => Phosphatidylglycerol (12-methyl-tetradecanoyl, anteiso-C15) + phosphate | cytosol | 3.1.3.27 | ERR2230063.contigs.RAST.CDS.736 | -
PGSAI14: isotetradecanoyl-CDPdiacylglycerolsn-glycerol-3-phosphate 3-phosphatidyltransferase | CDP-1,2-diisotetradecanoylglycerol (12-methyl-tridecanoyl, iso-C14) + Glycerol 3-phosphate => CMP + H+ + Phosphatidylglycerophosphate (12-methyltridecanoyl, iso-C14) | cytosol | 2.7.8.5 | ERR2230063.contigs.RAST.CDS.4302 or ERR2230063.contigs.RAST.CDS.738 | -
PGPPI14: isotetradecanoyl-Phosphatidylglycerophosphate phosphohydrolase | H2O + Phosphatidylglycerophosphate (12-methyltridecanoyl, iso-C14) => Phosphatidylglycerol (12-methyltridecanoyl, iso-C14) + phosphate | cytosol | 3.1.3.27 | ERR2230063.contigs.RAST.CDS.736 | -
PGSAI15: isopentadecanoyl-CDPdiacylglycerolsn-glycerol-3-phosphate 3-phosphatidyltransferase | CDP-1,2-diisopentadecanoylglycerol (13-methyl-tetradecanoyl, iso-C15) + Glycerol 3-phosphate => CMP + H+ + Phosphatidylglycerophosphate (13-methyltetradecanoyl, iso-C15) | cytosol | 2.7.8.5 | ERR2230063.contigs.RAST.CDS.738 or ERR2230063.contigs.RAST.CDS.4302 | -
PGPPI15: isopentadecanoyl-Phosphatidylglycerophosphate phosphohydrolase | H2O + Phosphatidylglycerophosphate (13-methyltetradecanoyl, iso-C15) => Phosphatidylglycerol (13-methyltetradecanoyl, iso-C15) + phosphate | cytosol | 3.1.3.27 | ERR2230063.contigs.RAST.CDS.736 | -
PGSAI16: isohexadecanoyl-CDPdiacylglycerolsn-glycerol-3-phosphate 3-phosphatidyltransferase | CDP-1,2-diisohexadecanoylglycerol (14-methyl-pentadecanoyl, iso-C16) + Glycerol 3-phosphate => CMP + H+ + Phosphatidylglycerophosphate (14-methylpentadecanoyl, iso-C16) | cytosol | 2.7.8.5 | ERR2230063.contigs.RAST.CDS.738 or ERR2230063.contigs.RAST.CDS.4302 | -
PGPPI16: isohexadecanoyl-Phosphatidylglycerophosphate phosphohydrolase | H2O + Phosphatidylglycerophosphate (14-methylpentadecanoyl, iso-C16) => Phosphatidylglycerol (14-methylpentadecanoyl, iso-C16) + phosphate | cytosol | 3.1.3.27 | ERR2230063.contigs.RAST.CDS.736 | -
PSSA140: Phosphatidylserine syntase (n-C14:0) | CDP-1,2-ditetradecanoylglycerol + L-serine => CMP + H+ + phosphatidylserine (ditetradecanoyl, n-C14:0) | cytosol | 2.7.8.8 | ERR2230063.contigs.RAST.CDS.3322 | -
PSD140: Phosphatidylserine decarboxylase (n-C14:0) | H+ + phosphatidylserine (ditetradecanoyl, n-C14:0) => CO2 + phosphatidylethanolamine (ditetradecanoyl, n-C14:0) | cytosol | 4.1.1.65 | ERR2230063.contigs.RAST.CDS.3323 | -
ACOAAGPAT160: palmitoyl-1-acylglycerol-3-phosphate O-acyltransferase | 1-hexadecanoyl-sn-glycerol 3-phosphate + Palmitoyl-CoA (n-C16:0CoA) => CoA + 1,2-dihexadecanoyl-sn-glycerol 3-phosphate | cytosol | 2.3.1.51 | ERR2230063.contigs.RAST.CDS.4300 or ERR2230063.contigs.RAST.CDS.427 | -
DASYN160: CDP-diacylglycerol synthetase (n-C16:0) | CTP + H+ + 1,2-dihexadecanoyl-sn-glycerol 3-phosphate => CDP-1,2-dihexadecanoylglycerol + Diphosphate | cytosol | 2.7.7.41 | ERR2230063.contigs.RAST.CDS.4007 or ERR2230063.contigs.RAST.CDS.4301 | -
PSSA160: Phosphatidylserine syntase (n-C16:0) | CDP-1,2-dihexadecanoylglycerol + L-serine => CMP + H+ + phosphatidylserine (dihexadecanoyl, n-C16:0) | cytosol | 2.7.8.8 | ERR2230063.contigs.RAST.CDS.3322 | -
PSD160: Phosphatidylserine decarboxylase (n-C16:0) | H+ + phosphatidylserine (dihexadecanoyl, n-C16:0) => CO2 + phosphatidylethanolamine (dihexadecanoyl, n-C16:0) | cytosol | 4.1.1.65 | ERR2230063.contigs.RAST.CDS.3323 | -
ACOAAGPATI14: isotetradecanoyl-1-acylglycerol-3-phosphate O-acyltransferase | 1-isotetradecanoyl-sn-glycerol 3-phosphate (12-methyl-tridecanoyl, iso-C14) + fa1coa,Iso-C14:0 CoA Isotetradecanoyl-CoA => CoA + H+ + 1,2-diisotetradecanoyl-sn-glycerol 3-phosphate (12-methyl-tridecanoyl, iso-C14) | cytosol | 2.3.1.51 | ERR2230063.contigs.RAST.CDS.4300 or ERR2230063.contigs.RAST.CDS.427 | -
DASYNI14: isotetradecanoyl-phosphatidate cytidylyltransferase | CTP + H+ + 1,2-diisotetradecanoyl-sn-glycerol 3-phosphate (12-methyl-tridecanoyl, iso-C14) => CDP-1,2-diisotetradecanoylglycerol (12-methyl-tridecanoyl, iso-C14) + Diphosphate | cytosol | 2.7.7.41 | ERR2230063.contigs.RAST.CDS.4301 or ERR2230063.contigs.RAST.CDS.4007 | -
PSSAI14: isotetradecanoyl-CDPdiacylglycerol-serine O-phosphatidyltransferase | CDP-1,2-diisotetradecanoylglycerol (12-methyl-tridecanoyl, iso-C14) + L-serine => CMP + H+ + Phosphatidylserine (12-methyl-tridecanoyl, iso-C14) | cytosol | 2.7.8.8 | ERR2230063.contigs.RAST.CDS.3322 | -
PSDI14: isotetradecanoyl-phosphatidylserine decarboxylase | H+ + Phosphatidylserine (12-methyl-tridecanoyl, iso-C14) => CO2 + Phosphatidylethanolamine (12-methyl-tridecanoyl, iso-C14) | cytosol | 4.1.1.65 | ERR2230063.contigs.RAST.CDS.3323 | -
ACOAAGPATI15: isopentadecanoyl-1-acylglycerol-3-phosphate O-acyltransferase | 1-isopentadecanoyl-sn-glycerol 3-phosphate (13-methyl-tetradecanoyl, iso-C15) + fa3coa,Iso-C15:0 CoA Isopentadecanoyl-CoA => CoA + H+ + 1,2-diisopentadecanoyl-sn-glycerol 3-phosphate (13-methyl-tetradecanoyl, iso-C15) | cytosol | 2.3.1.51 | ERR2230063.contigs.RAST.CDS.4300 or ERR2230063.contigs.RAST.CDS.427 | -
DASYNI15: isopentadecanoyl-phosphatidate cytidylyltransferase | CTP + H+ + 1,2-diisopentadecanoyl-sn-glycerol 3-phosphate (13-methyl-tetradecanoyl, iso-C15) => CDP-1,2-diisopentadecanoylglycerol (13-methyl-tetradecanoyl, iso-C15) + Diphosphate | cytosol | 2.7.7.41 | ERR2230063.contigs.RAST.CDS.4301 or ERR2230063.contigs.RAST.CDS.4007 | -
PSSAI15: isopentadecanoyl-CDPdiacylglycerol-serine O-phosphatidyltransferase | CDP-1,2-diisopentadecanoylglycerol (13-methyl-tetradecanoyl, iso-C15) + L-serine => CMP + H+ + Phosphatidylserine (13-methyl-tetradecanoyl, iso-C15) | cytosol | 2.7.8.8 | ERR2230063.contigs.RAST.CDS.3322 | -
PSDI15: isopentadecanoyl-phosphatidylserine decarboxylase | H+ + Phosphatidylserine (13-methyl-tetradecanoyl, iso-C15) => CO2 + Phosphatidylethanolamine (13-methyl-tetradecanoyl, iso-C15) | cytosol | 4.1.1.65 | ERR2230063.contigs.RAST.CDS.3323 | -
ACOAAGPATI16: isohexadecanoyl-1-acylglycerol-3-phosphate O-acyltransferase | 1-isohexadecanoyl-sn-glycerol 3-phosphate (14-methyl-pentadecanoyl, iso-C16) + fa6coa,Iso-C16:0 CoA Isohexadecanoyl-CoA => CoA + H+ + 1,2-diisohexadecanoyl-sn-glycerol 3-phosphate (14-methyl-pentadecanoyl, iso-C16) | cytosol | 2.3.1.51 | ERR2230063.contigs.RAST.CDS.4300 or ERR2230063.contigs.RAST.CDS.427 | -
DASYNI16: isohexadecanoyl-phosphatidate cytidylyltransferase | CTP + H+ + 1,2-diisohexadecanoyl-sn-glycerol 3-phosphate (14-methyl-pentadecanoyl, iso-C16) => CDP-1,2-diisohexadecanoylglycerol (14-methyl-pentadecanoyl, iso-C16) + Diphosphate | cytosol | 2.7.7.41 | ERR2230063.contigs.RAST.CDS.4007 or ERR2230063.contigs.RAST.CDS.4301 | -
PSSAI16: isohexadecanoyl-CDPdiacylglycerol-serine O-phosphatidyltransferase | CDP-1,2-diisohexadecanoylglycerol (14-methyl-pentadecanoyl, iso-C16) + L-serine => CMP + H+ + Phosphatidylserine (14-methyl-pentadecanoyl, iso-C16) | cytosol | 2.7.8.8 | ERR2230063.contigs.RAST.CDS.3322 | -
PSDI16: isohexadecanoyl-phosphatidylserine decarboxylase | H+ + Phosphatidylserine (14-methyl-pentadecanoyl, iso-C16) => CO2 + Phosphatidylethanolamine (14-methyl-pentadecanoyl, iso-C16) | cytosol | 4.1.1.65 | ERR2230063.contigs.RAST.CDS.3323 | -
ACOAAGPATAI15: anteisopentadecanoyl-1-acylglycerol-3-phosphate O-acyltransferase | 1-anteisopentadecanoyl-sn-glycerol 3-phosphate (12-methyl-tetradecanoyl, anteiso-C15) + fa4coa,Anteiso-C15:0 CoA Anteisopentadecanoyl-CoA => CoA + H+ + 1,2-dianteisopentadecanoyl-sn-glycerol 3-phosphate (12-methyl-tetradecanoyl, anteiso-C15) | cytosol | 2.3.1.51 | ERR2230063.contigs.RAST.CDS.427 or ERR2230063.contigs.RAST.CDS.4300 | -
DASYNAI15: anteisopentadecanoyl-phosphatidate cytidylyltransferase | CTP + H+ + 1,2-dianteisopentadecanoyl-sn-glycerol 3-phosphate (12-methyl-tetradecanoyl, anteiso-C15) => CDP-1,2-dianteisopentadecanoylglycerol (12-methyl-tetradecanoyl, anteiso-C15) + Diphosphate | cytosol | 2.7.7.41 | ERR2230063.contigs.RAST.CDS.4007 or ERR2230063.contigs.RAST.CDS.4301 | -
PSSAAI15: anteisopentadecanoyl-CDPdiacylglycerol-serine O-phosphatidyltransferase | CDP-1,2-dianteisopentadecanoylglycerol (12-methyl-tetradecanoyl, anteiso-C15) + L-serine => CMP + H+ + Phosphatidylserine (12-methyl-tetradecanoyl, anteiso-C15) | cytosol | 2.7.8.8 | ERR2230063.contigs.RAST.CDS.3322 | -
PSDAI15: anteisopentadecanoyl-phosphatidylserine decarboxylase | H+ + Phosphatidylserine (12-methyl-tetradecanoyl, anteiso-C15) => CO2 + Phosphatidylethanolamine (12-methyl-tetradecanoyl, anteiso-C15) | cytosol | 4.1.1.65 | ERR2230063.contigs.RAST.CDS.3323 | -
DASYN120: CDP-diacylglycerol synthetase (n-C12:0) | CTP + H+ + 1,2-didodecanoyl-sn-glycerol 3-phosphate => CDP-1,2-didodecanoylglycerol + Diphosphate | cytosol | 2.7.7.41 | ERR2230063.contigs.RAST.CDS.4007 or ERR2230063.contigs.RAST.CDS.4301 | -
PSSA120: Phosphatidylserine syntase (n-C12:0) | CDP-1,2-didodecanoylglycerol + L-serine => CMP + H+ + phosphatidylserine (didodecanoyl, n-C12:0) | cytosol | 2.7.8.8 | ERR2230063.contigs.RAST.CDS.3322 | -
PSD120: Phosphatidylserine decarboxylase (n-C12:0) | H+ + phosphatidylserine (didodecanoyl, n-C12:0) => CO2 + phosphatidylethanolamine (didodecanoyl, n-C12:0) | cytosol | 4.1.1.65 | ERR2230063.contigs.RAST.CDS.3323 | -
AGPAT140: 1-tetradecanoyl-sn-glycerol 3-phosphate O-acyltransferase (n-C14:0) | 1-tetradecanoyl-sn-glycerol 3-phosphate + Myristoyl-ACP (n-C14:0ACP) => acyl carrier protein + 1,2-ditetradecanoyl-sn-glycerol 3-phosphate | cytosol | 2.3.1.51 | ERR2230063.contigs.RAST.CDS.427 or ERR2230063.contigs.RAST.CDS.4300 | -
AGPAT141: 1-tetradec-7-enoyl-sn-glycerol 3-phosphate O-acyltransferase (n-C14:1) | 1-tetradec-7-enoyl-sn-glycerol 3-phosphate + cis-tetradec-7-enoyl-[acyl-carrier protein] (n-C14:1) => acyl carrier protein + 1,2-ditetradec-7-enoyl-sn-glycerol 3-phosphate | cytosol | 2.3.1.51 | ERR2230063.contigs.RAST.CDS.4300 or ERR2230063.contigs.RAST.CDS.427 | -
DASYN141: CDP-diacylglycerol synthetase (n-C14:1) | CTP + H+ + 1,2-ditetradec-7-enoyl-sn-glycerol 3-phosphate => CDP-1,2-ditetradec-7-enoylglycerol + Diphosphate | cytosol | 2.7.7.41 | ERR2230063.contigs.RAST.CDS.4007 or ERR2230063.contigs.RAST.CDS.4301 | -
PSSA141: Phosphatidylserine syntase (n-C14:1) | CDP-1,2-ditetradec-7-enoylglycerol + L-serine => CMP + H+ + phosphatidylserine (ditetradec-7-enoyl, n-C14:1) | cytosol | 2.7.8.8 | ERR2230063.contigs.RAST.CDS.3322 | -
PSD141: Phosphatidylserine decarboxylase (n-C14:1) | H+ + phosphatidylserine (ditetradec-7-enoyl, n-C14:1) => CO2 + phosphatidylethanolamine (ditetradec-7-enoyl, n-C14:1) | cytosol | 4.1.1.65 | ERR2230063.contigs.RAST.CDS.3323 | -
AGPAT160: 1-hexadecanoyl-sn-glycerol 3-phosphate O-acyltransferase (n-C16:0) | 1-hexadecanoyl-sn-glycerol 3-phosphate + Palmitoyl-ACP (n-C16:0ACP) => acyl carrier protein + 1,2-dihexadecanoyl-sn-glycerol 3-phosphate | cytosol | 2.3.1.51 | ERR2230063.contigs.RAST.CDS.427 or ERR2230063.contigs.RAST.CDS.4300 | -
AGPAT161: 1-hexadec-7-enoyl-sn-glycerol 3-phosphate O-acyltransferase (n-C16:1) | 1-hexadec-9-enoyl-sn-glycerol 3-phosphate + cis-hexadec-9-enoyl-[acyl-carrier protein] (n-C16:1) => acyl carrier protein + 1,2-dihexadec-9-enoyl-sn-glycerol 3-phosphate | cytosol | 2.3.1.51 | ERR2230063.contigs.RAST.CDS.427 or ERR2230063.contigs.RAST.CDS.4300 | -
DASYN161: CDP-diacylglycerol synthetase (n-C16:1) | CTP + H+ + 1,2-dihexadec-9-enoyl-sn-glycerol 3-phosphate => CDP-1,2-dihexadec-9-enoylglycerol + Diphosphate | cytosol | 2.7.7.41 | ERR2230063.contigs.RAST.CDS.4301 or ERR2230063.contigs.RAST.CDS.4007 | -
PSSA161: Phosphatidylserine syntase (n-C16:1) | CDP-1,2-dihexadec-9-enoylglycerol + L-serine => CMP + H+ + phosphatidylserine (dihexadec-9-enoyl, n-C16:1) | cytosol | 2.7.8.8 | ERR2230063.contigs.RAST.CDS.3322 | -
PSD161: Phosphatidylserine decarboxylase (n-C16:1) | H+ + phosphatidylserine (dihexadec-9-enoyl, n-C16:1) => CO2 + phosphatidylethanolamine (dihexadec-9enoyl, n-C16:1) | cytosol | 4.1.1.65 | ERR2230063.contigs.RAST.CDS.3323 | -
AGPAT181: 1-octadec-7-enoyl-sn-glycerol 3-phosphate O-acyltransferase (n-C18:1) | 1-octadec-11-enoyl-sn-glycerol 3-phosphate + cis-octadec-11-enoyl-[acyl-carrier protein] (n-C18:1) => acyl carrier protein + 1,2-dioctadec-11-enoyl-sn-glycerol 3-phosphate | cytosol | 2.3.1.51 | ERR2230063.contigs.RAST.CDS.427 or ERR2230063.contigs.RAST.CDS.4300 | -
DASYN181: CDP-diacylglycerol synthetase (n-C18:1) | CTP + H+ + 1,2-dioctadec-11-enoyl-sn-glycerol 3-phosphate => CDP-1,2-dioctadec-11-enoylglycerol + Diphosphate | cytosol | 2.7.7.41 | ERR2230063.contigs.RAST.CDS.4301 or ERR2230063.contigs.RAST.CDS.4007 | -
PSSA181: Phosphatidylserine syntase (n-C18:1) | CDP-1,2-dioctadec-11-enoylglycerol + L-serine => CMP + H+ + phosphatidylserine (dioctadec-11-enoyl, n-C18:1) | cytosol | 2.7.8.8 | ERR2230063.contigs.RAST.CDS.3322 | -
PSD181: Phosphatidylserine decarboxylase (n-C18:1) | H+ + phosphatidylserine (dioctadec-11-enoyl, n-C18:1) => CO2 + phosphatidylethanolamine (dioctadec-11-enoyl, n-C18:1) | cytosol | 4.1.1.65 | ERR2230063.contigs.RAST.CDS.3323 | -
GPDDA1: Glycerophosphodiester Phosphodiesterase (Glycerophosphocholine) | sn-Glycero-3-phosphocholine + H2O => Choline + Glycerol 3-phosphate + H+ | cytosol | 3.1.4.2, 3.1.4.46 | ERR2230063.contigs.RAST.CDS.5313 or ERR2230063.contigs.RAST.CDS.4355 or ERR2230063.contigs.RAST.CDS.2916 or ERR2230063.contigs.RAST.CDS.3252 or ERR2230063.contigs.RAST.CDS.5326 or ERR2230063.contigs.RAST.CDS.5332 or ERR2230063.contigs.RAST.CDS.4361 or ERR2230063.contigs.RAST.CDS.1314 or ERR2230063.contigs.RAST.CDS.4796 or ERR2230063.contigs.RAST.CDS.1313 or ERR2230063.contigs.RAST.CDS.5314 or ERR2230063.contigs.RAST.CDS.394 | -
GPDDA2: Glycerophosphodiester phosphodiesterase (Glycerophosphoethanolamine) | sn-Glycero-3-phosphoethanolamine + H2O => Ethanolamine + Glycerol 3-phosphate + H+ | cytosol | 3.1.4.46 | ERR2230063.contigs.RAST.CDS.5314 or ERR2230063.contigs.RAST.CDS.394 or ERR2230063.contigs.RAST.CDS.3252 or ERR2230063.contigs.RAST.CDS.2916 or ERR2230063.contigs.RAST.CDS.4355 or ERR2230063.contigs.RAST.CDS.5332 or ERR2230063.contigs.RAST.CDS.5326 or ERR2230063.contigs.RAST.CDS.1313 or ERR2230063.contigs.RAST.CDS.1314 or ERR2230063.contigs.RAST.CDS.4796 or ERR2230063.contigs.RAST.CDS.4361 or ERR2230063.contigs.RAST.CDS.5313 | -
GPDDA4: Glycerophosphodiester phosphodiesterase (Glycerophosphoglycerol) | Glycerophosphoglycerol + H2O => Glycerol 3-phosphate + Glycerol + H+ | cytosol | 3.1.4.46 | ERR2230063.contigs.RAST.CDS.5314 or ERR2230063.contigs.RAST.CDS.394 or ERR2230063.contigs.RAST.CDS.3252 or ERR2230063.contigs.RAST.CDS.4355 or ERR2230063.contigs.RAST.CDS.2916 or ERR2230063.contigs.RAST.CDS.5332 or ERR2230063.contigs.RAST.CDS.5326 or ERR2230063.contigs.RAST.CDS.1314 or ERR2230063.contigs.RAST.CDS.1313 or ERR2230063.contigs.RAST.CDS.4796 or ERR2230063.contigs.RAST.CDS.4361 or ERR2230063.contigs.RAST.CDS.5313 | -